Glutamicibacter uratoxydans ZF50
================================

Carbohydrate-active enzymes of this genome, by CAZy family (locus or protein name [GenBank protein]).
Taxonomy ID: 43667
Lineage: cellular organisms; Bacteria; Bacillati; Actinomycetota; Actinomycetes; Micrococcales; Micrococcaceae; Glutamicibacter
Glycoside Hydrolases (GH) in 13 proteins; GlycosylTransferases (GT) in 27 proteins; Carbohydrate Esterases (CE) in 3 proteins; Carbohydrate-Binding Modules (CBM) in 7 proteins

GH1 (1): ACQQZ8_02350 [XUQ81432.1]
GH3 (1): ACQQZ8_01595 [XUQ81292.1]
GH13 (1): ACQQZ8_05915 [XUQ82075.1]
GH18+CBM5+CBM5 (1): ACQQZ8_06235 [XUQ82132.1]
GH23 (1): ACQQZ8_04365 [XUQ81788.1]
GH25 (1): ACQQZ8_06860 [XUQ82239.1]
GH65 (1): ACQQZ8_00215 [XUQ81045.1]
GH76 (1): ACQQZ8_04975 [XUQ81901.1]
GH79 (1): ACQQZ8_06420 [XUQ82168.1]
GHnc (1): ACQQZ8_03790 [XUQ82452.1]
GHnc+CBM50 (1): ACQQZ8_03005 [XUQ81543.1]
GT1 (2): ACQQZ8_06360 (fragment) [XUQ82156.1]; ACQQZ8_06365 (fragment) [XUQ82157.1]
GT2 (7): ACQQZ8_15470 [XUQ80974.1]; ACQQZ8_06800 [XUQ82227.1]; ACQQZ8_07875 [XUQ79547.1]; ACQQZ8_06370 [XUQ82158.1]; ACQQZ8_06810 [XUQ82229.1]; ACQQZ8_06175 [XUQ82121.1]; ACQQZ8_06230 [XUQ82478.1]
GT2+GT2 (1): ACQQZ8_06485 [XUQ82178.1]
GT4 (7): ACQQZ8_00055 [XUQ81014.1]; ACQQZ8_06615 [XUQ82194.1]; ACQQZ8_06830 [XUQ82233.1]; ACQQZ8_04415 [XUQ81798.1]; ACQQZ8_06610 [XUQ82193.1]; ACQQZ8_07710 [XUQ82403.1]; ACQQZ8_04185 [XUQ81756.1]
GT4+GT4 (1): ACQQZ8_06600 [XUQ82191.1]
GT20 (1): ACQQZ8_02635 [XUQ81474.1]
GT28 (1): ACQQZ8_09795 (MurG) [XUQ79902.1]
GT39 (1): ACQQZ8_03755 [XUQ81678.1]
GT51 (1): ACQQZ8_11880 [XUQ80290.1]
GT87 (1): ACQQZ8_15245 [XUQ80931.1]
GT119 (2): ACQQZ8_00130 [XUQ81029.1]; ACQQZ8_09800 [XUQ79903.1]
GTnc (2): ACQQZ8_03720 [XUQ82450.1]; ACQQZ8_06990 [XUQ82265.1]
CE4 (1): ACQQZ8_01120 [XUQ81208.1]
CE9 (1): ACQQZ8_05720 [XUQ82036.1]
CE14 (1): ACQQZ8_03630 (McA) [XUQ82448.1]
CBM13 (1): ACQQZ8_00910 (fragment) [XUQ81172.1]
CBM22+GH26 (1): ACQQZ8_06330 [XUQ82150.1]
CBM50 (2): ACQQZ8_09895 [XUQ79922.1]; ACQQZ8_04985 [XUQ81903.1]
CBM50+CBM50+CBM50+CBM50+CBM50+GH23 (1): ACQQZ8_09865 [XUQ79916.1]